A KEGG organism pathway
Organism: Halorussus gelatinilyticus (Prokaryotes > Archaea > Methanobacteriota > Halorussus)
Genes are placed on KEGG's reference pathway by orthology. The organism may not use every step.

Reactions
* 3-Hydroxy-L-kynurenine => 3-Hydroxyanthranilate. 3-Hydroxy-L-kynurenine + H2O <=> 3-Hydroxyanthranilate + L-Alanine (R02668, EC 3.7.1.3). Catalysed by kynureninase: kynU (M0R88_05850).
* 3-Hydroxyanthranilate => Cinnavalininate. 2 3-Hydroxyanthranilate + 4 Oxygen <=> Cinnavalininate + 2 Superoxide + 2 Hydrogen peroxide + 2 H+ (R02670, EC 1.11.1.21). Catalysed by catalase-peroxidase: katG (M0R88_11695).
* Indole-3-acetaldehyde => Indole-3-acetate. Indole-3-acetaldehyde + NAD+ + H2O <=> Indole-3-acetate + NADH + H+ (R02678, EC 1.2.1.3). Catalysed by aldehyde dehydrogenase (NAD+): M0R88_00435, M0R88_07970, M0R88_16980.
* L-Formylkynurenine => Formylanthranilate. L-Formylkynurenine + H2O <=> Formylanthranilate + L-Alanine (R03936, EC 3.7.1.3). Catalysed by kynureninase: kynU.
* L-Kynurenine => Anthranilate. L-Kynurenine + H2O <=> Anthranilate + L-Alanine (R00987, EC 3.7.1.3). Catalysed by kynureninase: kynU.
* 2-Oxoadipate => Glutaryl-CoA. 2-Oxoadipate + CoA + NAD+ <=> Glutaryl-CoA + CO2 + NADH + H+ (R01933, EC 1.2.1.-). Catalysed by dihydrolipoyl dehydrogenase: lpdA (M0R88_06975).
* Glutaryl-CoA => Crotonoyl-CoA. Glutaryl-CoA + Electron-transferring flavoprotein <=> Crotonoyl-CoA + Reduced electron-transferring flavoprotein + CO2 (R02488, EC 1.3.8.6). Catalysed by glutaryl-CoA dehydrogenase: M0R88_05190.
* Acetoacetyl-CoA => Acetyl-CoA. 2 Acetyl-CoA <=> CoA + Acetoacetyl-CoA (R00238, EC 2.3.1.9). Catalysed by acetyl-CoA C-acetyltransferase: M0R88_14870, M0R88_17175, M0R88_17475.
* 5-Hydroxyindoleacetaldehyde => 5-Hydroxyindoleacetate. 5-Hydroxyindoleacetaldehyde + NAD+ + H2O <=> 5-Hydroxyindoleacetate + H+ + NADH (R04903, EC 1.2.1.3). Catalysed by aldehyde dehydrogenase (NAD+): M0R88_00435, M0R88_07970, M0R88_16980.

Name of this pathway: Tryptophan metabolism - Halorussus gelatinilyticus
KEGG pathway haxz00380
Class: Metabolism > Amino acid metabolism
